Carbohydrate-active enzymes of one genome, by CAZy family (locus or protein name [GenBank protein]).
Glycoside Hydrolases (GH) in 35 proteins; GlycosylTransferases (GT) in 27 proteins; Carbohydrate Esterases (CE) in 3 proteins; Auxiliary Activitys (AA) in 2 proteins; Carbohydrate-Binding Modules (CBM) in 6 proteins

GH1 (10): LFK830_08280 (fragment) [BHD22228.1]; LFK830_16340 [BHD23034.1]; LFK830_16330 [BHD23033.1]; LFK830_17210 [BHD23121.1]; LFK830_03070 [BHD21707.1]; LFK830_08270 (fragment) [BHD22227.1]; LFK830_08590 (fragment) [BHD22259.1]; LFK830_08600 (fragment) [BHD22260.1]; LFK830_10420 (fragment) [BHD22442.1]; LFK830_03080 [BHD21708.1]
GH13 (3): LFK830_11600 (TreC) [BHD22560.1]; LFK830_12410 [BHD22641.1]; LFK830_05050 [BHD21905.1]
GH18 (1): LFK830_10430 [BHD22443.1]
GH18+CBM5 (1): LFK830_09570 [BHD22357.1]
GH20 (3): LFK830_14480 (fragment) [BHD22848.1]; LFK830_14790 [BHD22879.1]; LFK830_14490 (fragment) [BHD22849.1]
GH23 (1): LFK830_15070 [BHD22907.1]
GH25 (2): LFK830_07110 [BHD22111.1]; LFK830_01450 [BHD21545.1]
GH38 (2): LFK830_08250 (Mngb_1) [BHD22225.1]; LFK830_10450 (Mngb_2) [BHD22445.1]
GH65 (1): LFK830_05060 [BHD21906.1]
GH73 (2): LFK830_07130 [BHD22113.1]; LFK830_16310 [BHD23031.1]
GH73+CBM50+CBM50 (1): LFK830_03390 [BHD21739.1]
GH125 (1): LFK830_10440 [BHD22444.1]
GH170 (2): LFK830_05610 [BHD21961.1]; LFK830_10920 [BHD22492.1]
GHnc (2): LFK830_11540 (fragment) [BHD22554.1]; LFK830_08890 (fragment) [BHD22289.1]
GT2 (10): LFK830_15410 [BHD22941.1]; LFK830_15880 [BHD22988.1]; LFK830_01400 [BHD21540.1]; LFK830_19170 [BHD23317.1]; LFK830_01340 [BHD21534.1]; LFK830_10750 [BHD22475.1]; LFK830_01410 [BHD21541.1]; LFK830_07730 [BHD22173.1]; LFK830_01260 [BHD21526.1]; LFK830_05270 [BHD21927.1]
GT2+GT4 (1): LFK830_01310 [BHD21531.1]
GT4 (5): LFK830_01250 [BHD21525.1]; LFK830_18600 [BHD23260.1]; LFK830_18610 [BHD23261.1]; LFK830_01320 [BHD21532.1]; LFK830_01380 [BHD21538.1]
GT5 (1): LFK830_14190 (GlgA) [BHD22819.1]
GT28 (1): LFK830_04420 (MurG) [BHD21842.1]
GT35 (1): LFK830_14180 [BHD22818.1]
GT51 (4): LFK830_03120 [BHD21712.1]; LFK830_01560 [BHD21556.1]; LFK830_03410 [BHD21741.1]; LFK830_02730 [BHD21673.1]
GT119 (2): LFK830_06270 [BHD22027.1]; LFK830_03690 [BHD21769.1]
GTnc (1): LFK830_01330 [BHD21533.1]
CE4 (1): LFK830_14830 (PdaC) [BHD22883.1]
CE9 (2): LFK830_14410 (Naga_2) [BHD22841.1]; LFK830_06620 (Naga_1) [BHD22062.1]
AA10 (2): LFK830_09560 (fragment) [BHD22356.1]; LFK830_09550 (fragment) [BHD22355.1]
CBM34+GH13 (2): LFK830_05040 [BHD21904.1]; LFK830_14170 [BHD22817.1]
CBM48+GH13 (1): LFK830_18650 [BHD23265.1]
CBM50 (1): LFK830_12250 [BHD22625.1]

This is Lactococcus formosensis KN19830.